L-leucine degradation in Labeo rohita

Class: Amino-acid degradation. Proteins placed by automatic annotation (unreviewed entries).

Sub-pathway: (S)-3-hydroxy-3-methylglutaryl-CoA from 3-isovaleryl-CoA
Step 1 of 3: isovaleryl-CoA dehydrogenase (EC 1.3.8.4); short-chain acyl-CoA dehydrogenase (EC 1.3.8.1). Genes: ROHU_024793 (A0A498MHV3)
  3-methylbutanoyl-CoA + oxidized [electron-transfer flavoprotein] + H(+) = 3-methylbut-2-enoyl-CoA + reduced [electron-transfer flavoprotein] [RHEA:12276]
  butanoyl-CoA + oxidized [electron-transfer flavoprotein] + H(+) = (2E)-butenoyl-CoA + reduced [electron-transfer flavoprotein] [RHEA:24004]
  pentanoyl-CoA + oxidized [electron-transfer flavoprotein] + H(+) = (2E)-pentenoyl-CoA + reduced [electron-transfer flavoprotein] [RHEA:43456]
  hexanoyl-CoA + oxidized [electron-transfer flavoprotein] + H(+) = (2E)-hexenoyl-CoA + reduced [electron-transfer flavoprotein] [RHEA:43464]
Step 2 of 3: methylcrotonoyl-CoA carboxylase (EC 6.4.1.4). Genes: ROHU_027639 (A0A498MA98), ROHU_004164 (A0A498NQD5), ROHU_014919 (A0A498NSN2)
  3-methylbut-2-enoyl-CoA + hydrogencarbonate + ATP = 3-methyl-(2E)-glutaconyl-CoA + ADP + phosphate + H(+) [RHEA:13589]
